# Alanine, aspartate and glutamate metabolism - Lactuca sativa (garden lettuce)
KEGG pathway lsv00250
Organism: Lactuca sativa (garden lettuce) (Eukaryotes > Plants > Eudicots > Daisy family)
The steps and any description are KEGG's general ones. This genome's genes are matched to them by orthology.
Class: Metabolism > Amino acid metabolism

## GABA (gamma-Aminobutyrate) shunt (module M00027, complete in this genome)
(1) L-Glutamate => 4-Aminobutanoate. L-Glutamate <=> 4-Aminobutanoate + CO2 (R00261, EC 4.1.1.15). Catalysed by glutamate decarboxylase: LOC111893802 (111893802), LOC111916043 (111916043).
(2) 4-Aminobutanoate <=> Succinate semialdehyde. 4-Aminobutanoate + Pyruvate <=> Succinate semialdehyde + L-Alanine (R10178, EC 2.6.1.96). Catalysed by 4-aminobutyrate---pyruvate transaminase: 111909672, 111910449.
(3) Succinate semialdehyde => Succinate. Succinate semialdehyde + NAD+ + H2O <=> Succinate + NADH + H+ (R00713, EC 1.2.1.24). Catalysed by succinate-semialdehyde dehydrogenase, mitochondrial: ALDH5F1 (111884961).

## Further reactions
- L-Glutamate <=> Ammonia + 2-Oxoglutarate. L-Glutamate + NAD+ + H2O <=> 2-Oxoglutarate + Ammonia + NADH + H+ (R00243, EC 1.4.1.3). Catalysed by glutamate dehydrogenase (NAD(P)+): LOC111893255 (111893255), LOC111905862 (111905862).
- L-Glutamine + 2-Oxoglutarate => L-Glutamate. 2 L-Glutamate + NAD+ <=> L-Glutamine + 2-Oxoglutarate + NADH + H+ (R00093, EC 1.4.1.14). Catalysed by glutamate synthase (NADH): GLT1 (111918005).
- L-Glutamate <=> Ammonia + 2-Oxoglutarate. L-Glutamate + NADP+ + H2O <=> 2-Oxoglutarate + Ammonia + NADPH + H+ (R00248, EC 1.4.1.3, 1.4.1.4). Catalysed by glutamate dehydrogenase (NAD(P)+): LOC111893255, LOC111905862; glutamate dehydrogenase (NADP+): LOC111906865 (111906865).
- L-Glutamate => L-Glutamine. ATP + L-Glutamate + Ammonia <=> ADP + Orthophosphate + L-Glutamine (R00253, EC 6.3.1.2). Catalysed by glutamine synthetase: 111918590, GLN1;5 (111903056), 111881770, 111883376.
- L-Glutamine => Ammonia + L-Glutamate. L-Glutamine + H2O <=> L-Glutamate + Ammonia (R00256, EC 6.3.5.5). Catalysed by carbamoyl-phosphate synthase large subunit: CARB (111921689); carbamoyl-phosphate synthase small subunit: CARA (111912241).
- L-Glutamine => Carbamoyl phosphate. 2 ATP + L-Glutamine + HCO3- + H2O <=> 2 ADP + Orthophosphate + L-Glutamate + Carbamoyl phosphate (R00575, EC 6.3.5.5). Catalysed by carbamoyl-phosphate synthase large subunit: CARB; carbamoyl-phosphate synthase small subunit: CARA.
- 2-Oxoglutaramate => 2-Oxoglutarate. 2-Oxoglutaramate + H2O <=> 2-Oxoglutarate + Ammonia (R00269, EC 3.5.1.3). Catalysed by omega-amidase: 111919905.
- L-Glutamine => D-Glucosamine 6-phosphate. L-Glutamine + D-Fructose 6-phosphate <=> L-Glutamate + D-Glucosamine 6-phosphate (R00768, EC 2.6.1.16). Catalysed by glutamine---fructose-6-phosphate transaminase (isomerizing): GFAT (111887045).
- L-Glutamine => 5-Phosphoribosylamine. 5-Phosphoribosylamine + Diphosphate + L-Glutamate <=> L-Glutamine + 5-Phospho-alpha-D-ribose 1-diphosphate + H2O (R01072, EC 2.4.2.14). Catalysed by amidophosphoribosyltransferase: LOC111903731 (111903731), LOC111915061 (111915061).
- (S)-1-Pyrroline-5-carboxylate <=> L-Glutamate. (S)-1-Pyrroline-5-carboxylate + NAD+ + 2 H2O <=> L-Glutamate + NADH + H+ (R00707, EC 1.2.1.88). Catalysed by 1-pyrroline-5-carboxylate dehydrogenase: 111905828, 111887348.
- (S)-1-Pyrroline-5-carboxylate <=> L-Glutamate. (S)-1-Pyrroline-5-carboxylate + NADP+ + 2 H2O <=> L-Glutamate + NADPH + H+ (R00708, EC 1.2.1.88). Catalysed by 1-pyrroline-5-carboxylate dehydrogenase: 111905828, 111887348.
- L-Alanine <=> Pyruvate. L-Alanine + 2-Oxoglutarate <=> Pyruvate + L-Glutamate (R00258, EC 2.6.1.2). Catalysed by alanine transaminase: 111888347, ALAAT2 (111910370), 111906882; glutamate--glyoxylate aminotransferase: AOAT2 (111882299).
- L-Alanine => Pyruvate. L-Alanine + Glyoxylate <=> Pyruvate + Glycine (R00369, EC 2.6.1.44). Catalysed by alanine-glyoxylate transaminase / (R)-3-amino-2-methylpropionate-pyruvate transaminase: LOC111896211 (111896211), LOC111920617 (111920617), LOC111918915 (111918915); alanine-glyoxylate transaminase / serine-glyoxylate transaminase / serine-pyruvate transaminase: AGT (111881126); glutamate--glyoxylate aminotransferase: AOAT2.
- 2-Oxosuccinamate => Oxaloacetate. 2-Oxosuccinamate + H2O <=> Oxaloacetate + Ammonia (R00348, EC 3.5.1.3). Catalysed by omega-amidase: 111919905.
- L-Aspartate <=> Oxaloacetate. L-Aspartate + 2-Oxoglutarate <=> Oxaloacetate + L-Glutamate (R00355, EC 2.6.1.1). Catalysed by aspartate aminotransferase, chloroplastic: ASP5 (111895160); aspartate aminotransferase, cytoplasmic: 111918610, ASP3 (111885869); aspartate aminotransferase, mitochondrial: ASP1 (111914645).
- L-Aspartate => Oxaloacetate. L-Aspartate + H2O + Oxygen <=> Oxaloacetate + Ammonia + Hydrogen peroxide (R00357, EC 1.4.3.16). Catalysed by L-aspartate oxidase: AO (111915465).
- L-Asparagine => L-Aspartate. L-Asparagine + H2O <=> L-Aspartate + Ammonia (R00485, EC 3.5.1.1). Catalysed by L-asparaginase / beta-aspartyl-peptidase: ASPGA1 (111902363), LOC111876153 (111876153), LOC111884846 (111884846).
- L-Aspartate <=> L-Asparagine. ATP + L-Aspartate + L-Glutamine + H2O <=> AMP + Diphosphate + L-Asparagine + L-Glutamate (R00578, EC 6.3.5.4). Catalysed by asparagine synthase (glutamine-hydrolysing): LOC111917987 (111917987), LOC111911757 (111911757).
- L-Aspartate => N6-(1,2-Dicarboxyethyl)-AMP. GTP + IMP + L-Aspartate <=> GDP + Orthophosphate + N6-(1,2-Dicarboxyethyl)-AMP (R01135, EC 6.3.4.4). Catalysed by adenylosuccinate synthase: LOC111913940 (111913940), ADSS (111878624).
- N6-(1,2-Dicarboxyethyl)-AMP => Fumarate. N6-(1,2-Dicarboxyethyl)-AMP <=> Fumarate + AMP (R01083, EC 4.3.2.2). Catalysed by adenylosuccinate lyase: 111888550, 111901299.
- L-Aspartate => N-Carbamoyl-L-aspartate. Carbamoyl phosphate + L-Aspartate <=> Orthophosphate + N-Carbamoyl-L-aspartate (R01397, EC 2.1.3.2). Catalysed by aspartate carbamoyltransferase catalytic subunit: 111899615, 111907962, 111909407, 111885207, 128128855.
- L-Aspartate => N-(L-Arginino)succinate. ATP + L-Citrulline + L-Aspartate <=> AMP + Diphosphate + N-(L-Arginino)succinate (R01954, EC 6.3.4.5). Catalysed by argininosuccinate synthase: LOC111880509 (111880509).
- N-(L-Arginino)succinate => Fumarate. N-(L-Arginino)succinate <=> Fumarate + L-Arginine (R01086, EC 4.3.2.1). Catalysed by argininosuccinate lyase: 111898826, 111894323.

## Modules complete in this genome
- GABA (gamma-Aminobutyrate) shunt (M00027)
